Organism: Rattus norvegicus (translated from human by orthology)

Regulation collected from pathway and interaction resources:
- Ppara (Peroxisome proliferator-activated receptor alpha) activates [this gene product] [SPIKE; PMID 20813756]

Target: Acot5-ps1
Identifier: A0A0G2K4M8